Organism: Ancylomarina subtilis. Proteins placed by automatic annotation (unreviewed entries).

Sub-pathway: GMP from XMP (L-Gln route)
Step 1 of 1: GMP synthase (glutamine-hydrolyzing) (EC 6.3.5.2). Genes: guaA (EV201_3023, A0A4Q7V8J5)
  XMP + L-glutamine + ATP + H2O = GMP + L-glutamate + AMP + diphosphate + 2 H(+) [RHEA:11680]

Pathway: GMP biosynthesis (purine metabolism) in Ancylomarina subtilis.
